Pathway: Sulfur relay system - Anaerocellum danielii
KEGG pathway cdan04122
Organism: Anaerocellum danielii (Prokaryotes > Bacteria > other Bacillota > Anaerocellum)
The steps and any description are KEGG's general ones. This genome's genes are matched to them by orthology.
Class: Genetic Information Processing > Folding, sorting and degradation

Interactions and regulation (reference wiring, genes placed by orthology)
nifS/SOJ16_001523 [iscS] activates SOJ16_000817 [moeB].
nifS/SOJ16_001523 [iscS] activates thiI.
thiI binds thiF.
thiS/SOJ16_000198 [thiS] activates thiF.

Genes
SOJ16_001523: cysteine desulfurase family protein [K04487; EC 2.8.1.7]
nifS (SOJ16_001697): cysteine desulfurase NifS [K04487; EC 2.8.1.7]
mnmA (SOJ16_001695): tRNA 2-thiouridine(34) synthase MnmA [K00566; EC 2.8.1.13]
moaA (SOJ16_000823): GTP 3',8-cyclase MoaA [K03639; EC 4.1.99.22]
SOJ16_000817: ThiF family adenylyltransferase [K21029; EC 2.7.7.80]
SOJ16_000824: cyclic pyranopterin monophosphate synthase MoaC/MOSC-domain-containing protein [K03637; EC 4.6.1.17]
SOJ16_000825: MogA/MoaB family molybdenum cofactor biosynthesis protein [K03831; EC 2.7.7.75]
thiI (SOJ16_001522): tRNA uracil 4-sulfurtransferase ThiI [K03151; EC 2.8.1.4]
SOJ16_000198: MoaD/ThiS family protein [K03154]
thiS (SOJ16_000318): sulfur carrier protein ThiS [K03154]
thiS (SOJ16_001135): sulfur carrier protein ThiS [K03154]
thiF (SOJ16_000321): sulfur carrier protein ThiS adenylyltransferase ThiF [K03148; EC 2.7.7.73]
SOJ16_001137: M67 family metallopeptidase [K21140; EC 3.13.1.6]
